Organism: Alteromonas genovensis. Proteins placed by automatic annotation (unreviewed entries).

Sub-pathway: pyridoxal 5'-phosphate from pyridoxine 5'-phosphate
Step 1 of 1: pyridoxal 5'-phosphate synthase (EC 1.4.3.5). Genes: pdxH (GTQ48_02615, A0A6N9TER9)
  pyridoxine 5'-phosphate + O2 = pyridoxal 5'-phosphate + H2O2 [RHEA:15149]
  pyridoxamine 5'-phosphate + O2 + H2O = pyridoxal 5'-phosphate + H2O2 + NH4(+) [RHEA:15817]

Pathway: pyridoxal 5'-phosphate salvage (cofactor metabolism) in Alteromonas genovensis.
